One subsystem of EMBL GEMs Planomicrobium flavidum S5 TSA 19, a genome-scale metabolic model of Planomicrobium flavidum S5 TSA 19: 11 reactions and 16 genes.
The model file names no subsystems; reactions are grouped by the subsystem or pathway that their identifiers have in BiGG, VMH, KEGG or MetaCyc, so a group may be only a fragment of its pathway.

1. Alanine glyoxylate aminotransferase  irreversible, EC 2.6.1.44
   L-Alanine + Glyoxylate ⇌ Glycine + Pyruvate  (cytosol)
   Genes: WP_088009002.1

2. Glycine hydroxymethyltransferase, reversible, EC 2.1.2.1
   L-Serine + 5,6,7,8-Tetrahydrofolate ⇌ Glycine + H2O + 5,10-Methylenetetrahydrofolate  (cytosol)
   Genes: WP_088009595.1

3. Glycine C-acetyltransferase, EC 2.3.1.37
   Acetyl-CoA + Glycine ⇌ L-2-Amino-3-oxobutanoate + CoA  (cytosol)
   Genes: WP_088008735.1

4. D-serine dehydrogenase
   NADP+ + D-Serine ⇌ 2-Aminomalonate semialdehyde + H+ + NADPH  (cytosol)
   Genes: WP_088006404.1

5. L-serine dehydrogenase, EC 1.1.1.276
   NADP+ + L-Serine ⇌ 2-Aminomalonate semialdehyde + H+ + NADPH  (cytosol)
   Genes: WP_088006404.1 or WP_088006655.1

6. Glycerate kinase, EC 2.7.1.31
   ATP + (R)-Glycerate → D-Glycerate 2-phosphate + ADP + H+  (cytosol)
   Genes: WP_088006061.1 or WP_088007436.1

7. Phosphoglycerate dehydrogenase, EC 1.1.1.95
   3-Phospho-D-glycerate + NAD+ → 3-Phosphohydroxypyruvate + H+ + NADH  (cytosol)
   Genes: WP_088006057.1

8. Phosphoserine transaminase, EC 2.6.1.52
   3-Phosphohydroxypyruvate + L-Glutamate → 2-Oxoglutarate + O-Phospho-L-serine  (cytosol)
   Genes: WP_088006058.1

9. Phosphoserine phosphatase (L-serine), EC 3.1.3.3
   H2O + O-Phospho-L-serine → Phosphate + L-Serine  (cytosol)
   Genes: WP_088006176.1 or WP_088006191.1

10. L-serine deaminase, EC 4.3.1.19
   L-Serine → Ammonium + Pyruvate  (cytosol)
   Genes: WP_088007330.1 or WP_088008822.1 or (WP_088005893.1 and WP_088006009.1)

11. D-serine deaminase, EC 4.3.1.18
   D-Serine → Ammonium + Pyruvate  (cytosol)
   Genes: WP_088009257.1

Genes: WP_088009002.1, WP_088006404.1, WP_088009595.1, WP_088008735.1, WP_088006061.1, WP_088007436.1, WP_088006655.1, WP_088006057.1, WP_088006058.1, WP_088006176.1, WP_088006191.1, WP_088009257.1, WP_088007330.1, WP_088008822.1, WP_088005893.1, WP_088006009.1

Subsystem: Glycine and Serine Metabolism